Organism: Bombycilla garrulus. Proteins placed by automatic annotation (unreviewed entries).

Sub-pathway: protein N(6)-(lipoyl)lysine from lipoate
Step 2 of 2: lipoyl amidotransferase (EC 2.3.1.200). Genes: Lipt1 (BOMGAR_R04077, A0A7L1M8K3)
  N(6)-[(R)-lipoyl]-L-lysyl-[glycine-cleavage complex H protein] + L-lysyl-[lipoyl-carrier protein] = L-lysyl-[glycine-cleavage complex H protein] + N(6)-[(R)-lipoyl]-L-lysyl-[lipoyl-carrier protein] [RHEA:16413]
  (R)-lipoyl-5'-AMP + L-lysyl-[lipoyl-carrier protein] = N(6)-[(R)-lipoyl]-L-lysyl-[lipoyl-carrier protein] + AMP + 2 H(+) [RHEA:20473]

Pathway: protein lipoylation via exogenous pathway (protein modification) in Bombycilla garrulus.
